Thiamine diphosphate biosynthesis in Acinetobacter tjernbergiae DSM 14971 = CIP 107465

Class: Cofactor biosynthesis. Proteins placed by automatic annotation (unreviewed entries).

Sub-pathway: 4-methyl-5-(2-phosphoethyl)-thiazole from 5-(2-hydroxyethyl)-4-methylthiazole
Step 1 of 1: hydroxyethylthiazole kinase (EC 2.7.1.50). Genes: thiM (F990_00659, V2V7Q2)
  5-(2-hydroxyethyl)-4-methylthiazole + ATP = 4-methyl-5-(2-phosphooxyethyl)-thiazole + ADP + H(+) [RHEA:24212]

Sub-pathway: thiamine phosphate from 4-amino-2-methyl-5-diphosphomethylpyrimidine and 4-methyl-5-(2-phosphoethyl)-thiazole
Step 1 of 1: thiamine phosphate synthase (EC 2.5.1.3). Genes: thiE (F990_02376, V2W445)
  2-[(2R,5Z)-2-carboxy-4-methylthiazol-5(2H)-ylidene]ethyl phosphate + 4-amino-2-methyl-5-(diphosphooxymethyl)pyrimidine + 2 H(+) = thiamine phosphate + CO2 + diphosphate [RHEA:47844]
  4-methyl-5-(2-phosphooxyethyl)-thiazole + 4-amino-2-methyl-5-(diphosphooxymethyl)pyrimidine + H(+) = thiamine phosphate + diphosphate [RHEA:22328]
  2-(2-carboxy-4-methylthiazol-5-yl)ethyl phosphate + 4-amino-2-methyl-5-(diphosphooxymethyl)pyrimidine + 2 H(+) = thiamine phosphate + CO2 + diphosphate [RHEA:47848]

Sub-pathway: thiamine diphosphate from thiamine phosphate
Step 1 of 1: thiamine-phosphate kinase (EC 2.7.4.16). Genes: thiL (F990_01661, V2V0M1)
  thiamine phosphate + ATP = thiamine diphosphate + ADP [RHEA:15913]

Not placed at a step:
Member: phosphomethylpyrimidine synthase (EC 4.1.99.17). Genes: thiC (F990_01515, V2V4T5)
  5-amino-1-(5-phospho-beta-D-ribosyl)imidazole + S-adenosyl-L-methionine = 4-amino-2-methyl-5-(phosphooxymethyl)pyrimidine + CO + 5'-deoxyadenosine + formate + L-methionine + 3 H(+) [RHEA:24840]
Member: thiazole synthase (EC 2.8.1.10). Genes: thiG (F990_02059, V2V2Z8)
  [ThiS sulfur-carrier protein]-C-terminal-Gly-aminoethanethioate + 2-iminoacetate + 1-deoxy-D-xylulose 5-phosphate = [ThiS sulfur-carrier protein]-C-terminal Gly-Gly + 2-[(2R,5Z)-2-carboxy-4-methylthiazol-5(2H)-ylidene]ethyl phosphate + 2 H2O + H(+) [RHEA:26297]
Member: aminopyrimidine aminohydrolase (EC 3.5.99.2). Genes: F990_01892 (V2V3J1)
  4-amino-5-aminomethyl-2-methylpyrimidine + H2O = 4-amino-5-hydroxymethyl-2-methylpyrimidine + NH4(+) [RHEA:31799]
  thiamine + H2O = 5-(2-hydroxyethyl)-4-methylthiazole + 4-amino-5-hydroxymethyl-2-methylpyrimidine + H(+) [RHEA:17509]
Other members. Genes: F990_02670 (V2V0M4), F990_02192 (V2W4U9)
